Peptidyl-diphthamide biosynthesis in Centropus unirufus

Class: Protein modification. Proteins placed by automatic annotation (unreviewed entries).

Member: diphthine--ammonia ligase (EC 6.3.1.14). Genes: Dph6 (CENUNI_R08880, A0A7K4ZHR0)
  diphthine-[translation elongation factor 2] + NH4(+) + ATP = diphthamide-[translation elongation factor 2] + AMP + diphosphate + H(+) [RHEA:19753]
Member: 2-(3-amino-3-carboxypropyl)histidine synthase (EC 2.5.1.108). Genes: Dph1 (CENUNI_R03695, A0A7K5A4M1)
  L-histidyl-[translation elongation factor 2] + S-adenosyl-L-methionine = 2-[(3S)-amino-3-carboxypropyl]-L-histidyl-[translation elongation factor 2] + S-methyl-5'-thioadenosine + H(+) [RHEA:36783]
Member: diphthine methyl ester synthase (EC 2.1.1.314). Genes: Dph5 (CENUNI_R00469, A0A7K4ZIB9)
  2-[(3S)-amino-3-carboxypropyl]-L-histidyl-[translation elongation factor 2] + 4 S-adenosyl-L-methionine = diphthine methyl ester-[translation elongation factor 2] + 4 S-adenosyl-L-homocysteine + 3 H(+) [RHEA:42652]
Other members. Genes: Dph2 (CENUNI_R08708, A0A7K5ACA2)
